L-serine biosynthesis in Solilutibacter oculi

Class: Amino-acid biosynthesis. Proteins placed by automatic annotation (unreviewed entries).

Sub-pathway: L-serine from 3-phospho-D-glycerate
Step 1 of 3: phosphoglycerate dehydrogenase (EC 1.1.1.95); 2-oxoglutarate reductase (EC 1.1.1.399). Genes: DCD74_05225 (A0A344J568)
  (2R)-3-phosphoglycerate + NAD(+) = 3-phosphooxypyruvate + NADH + H(+) [RHEA:12641]
  (R)-2-hydroxyglutarate + NAD(+) = 2-oxoglutarate + NADH + H(+) [RHEA:49612]
Step 2 of 3: phosphoserine transaminase (EC 2.6.1.52). Genes: serC (DCD74_04530, A0A344J4V1)
  O-phospho-L-serine + 2-oxoglutarate = 3-phosphooxypyruvate + L-glutamate [RHEA:14329]
  4-(phosphooxy)-L-threonine + 2-oxoglutarate = (R)-3-hydroxy-2-oxo-4-phosphooxybutanoate + L-glutamate [RHEA:16573]
